Organism: Mus musculus
Source: Rat Genome Database disease ontology annotations
Evidence codes: ISO sequence orthology

Genes annotated directly (3):
- Il17a (interleukin 17A): ISO PMID:34825300
- Il17f (interleukin 17F): ISO PMID:34825300
- Il6 (interleukin 6): ISO PMID:34825300

Disease: neutrophilic asthma
This disease is an asthma that is associated with airway neutrophilia and is the most common type of non-eosinophilic asthma. Neutrophilia correlates with asthma severity and resistance to corticosteroids.
Identifier: DOID:9000222
Synonyms: NA
Parent terms: is a asthma
